Organism: Helianthus annuus
Source: MapMan bin assignment (PLAZA 5.0)

Genes assigned to this bin (1):
- HanXRQChr11g0334281

MapMan bin: Phytohormone action > gibberellin > modification and degradation > SAM-dependent carboxyl methyltransferase (GAMT)
Identifier: 11.6.3.2
Parent bin: Phytohormone action > gibberellin > modification and degradation
